A KEGG organism pathway
Organism: Culex quinquefasciatus (southern house mosquito) (Eukaryotes > Animals > Insects > Diptera)
Genes are placed on KEGG's reference pathway by orthology. The organism may not use every step.

## Reactions
  1-(1-Alkenyl)-sn-glycero-3-phosphocholine => sn-Glycero-3-phosphocholine. 1-(1-Alkenyl)-sn-glycero-3-phosphocholine + H2O <=> Aldehyde + sn-Glycero-3-phosphocholine (R02745, EC 3.3.2.2). Catalysed by alkenylglycerophosphocholine hydrolase: CpipJ_CPIJ010181.
  sn-Glycero-3-phosphoethanolamine => 1-(1-Alkenyl)-sn-glycero-3-phosphoethanolamine. 1-(1-Alkenyl)-sn-glycero-3-phosphoethanolamine + H2O <=> Aldehyde + sn-Glycero-3-phosphoethanolamine (R03415, EC 3.3.2.2). Catalysed by alkenylglycerophosphocholine hydrolase: CpipJ_CPIJ010181.
  O-1-Alk-1-enyl-2-acyl-sn-glycero-3-phosphoethanolamine => 1-(1-Alkenyl)-sn-glycero-3-phosphoethanolamine. O-1-Alk-1-enyl-2-acyl-sn-glycero-3-phosphoethanolamine + H2O <=> 1-(1-Alkenyl)-sn-glycero-3-phosphoethanolamine + Carboxylate (R07379, EC 3.1.1.4). Catalysed by secretory phospholipase A2: CpipJ_CPIJ001437, CpipJ_CPIJ002501, CpipJ_CPIJ002502, CpipJ_CPIJ009031, CpipJ_CPIJ010429, CpipJ_CPIJ011154, CpipJ_CPIJ011155; calcium-independent phospholipase A2: CpipJ_CPIJ007422.
  O-1-Alk-1-enyl-2-acyl-sn-glycero-3-phosphoethanolamine <=> 1-Alkenyl-2-acylglycerol. O-1-Alk-1-enyl-2-acyl-sn-glycero-3-phosphoethanolamine + CMP <=> 1-Alkenyl-2-acylglycerol + CDP-ethanolamine (R07384, EC 2.7.8.1). Catalysed by ethanolaminephosphotransferase: CpipJ_CPIJ000415, CpipJ_CPIJ009362; choline/ethanolamine phosphotransferase: CpipJ_CPIJ000800.
  O-1-Alk-1-enyl-2-acyl-sn-glycero-3-phosphoethanolamine => 2-Acyl-1-(1-alkenyl)-sn-glycero-3-phosphate. O-1-Alk-1-enyl-2-acyl-sn-glycero-3-phosphoethanolamine + H2O <=> 2-Acyl-1-(1-alkenyl)-sn-glycero-3-phosphate + Ethanolamine (R07385, EC 3.1.4.4). Catalysed by phospholipase D1/2: CpipJ_CPIJ013122; phospholipase D3/4: CpipJ_CPIJ017227.
  1-Alkyl-2-acetyl-sn-glycerol => 2-Acetyl-1-alkyl-sn-glycero-3-phosphocholine. CDP-choline + 1-Alkyl-2-acetyl-sn-glycerol <=> CMP + 2-Acetyl-1-alkyl-sn-glycero-3-phosphocholine (R04321, EC 2.7.8.2). Catalysed by choline/ethanolamine phosphotransferase: CpipJ_CPIJ000800.
  2-Acetyl-1-alkyl-sn-glycero-3-phosphocholine => 1-Organyl-2-lyso-sn-glycero-3-phosphocholine. 2-Acetyl-1-alkyl-sn-glycero-3-phosphocholine + H2O <=> 1-Organyl-2-lyso-sn-glycero-3-phosphocholine + Acetate (R04452, EC 3.1.1.47). Catalysed by platelet-activating factor acetylhydrolase IB subunit alpha: CpipJ_CPIJ001448; platelet-activating factor acetylhydrolase IB subunit beta/gamma: CpipJ_CPIJ011741.
  1-Organyl-2-lyso-sn-glycero-3-phosphocholine => 2-Acetyl-1-alkyl-sn-glycero-3-phosphocholine. Acetyl-CoA + 1-Organyl-2-lyso-sn-glycero-3-phosphocholine <=> CoA + 2-Acetyl-1-alkyl-sn-glycero-3-phosphocholine (R03437, EC 2.3.1.67). Catalysed by lysophosphatidylcholine acyltransferase / lyso-PAF acetyltransferase: CpipJ_CPIJ010179.
  1-Organyl-2-lyso-sn-glycero-3-phosphocholine => 1-Radyl-2-acyl-sn-glycero-3-phosphocholine. Acyl-CoA + 1-Organyl-2-lyso-sn-glycero-3-phosphocholine <=> CoA + 1-Radyl-2-acyl-sn-glycero-3-phosphocholine (R03438, EC 2.3.1.23). Catalysed by lysophosphatidylcholine acyltransferase / lyso-PAF acetyltransferase: CpipJ_CPIJ010179.
  1-Radyl-2-acyl-sn-glycero-3-phosphocholine => 1-Organyl-2-lyso-sn-glycero-3-phosphocholine. 1-Radyl-2-acyl-sn-glycero-3-phosphocholine + H2O <=> 1-Organyl-2-lyso-sn-glycero-3-phosphocholine + Carboxylate (R07387, EC 3.1.1.4). Catalysed by secretory phospholipase A2: CpipJ_CPIJ001437, CpipJ_CPIJ002501, CpipJ_CPIJ002502, CpipJ_CPIJ009031, CpipJ_CPIJ010429, CpipJ_CPIJ011154, CpipJ_CPIJ011155; calcium-independent phospholipase A2: CpipJ_CPIJ007422.
  2-Acyl-1-alkyl-sn-glycero-3-phosphate => 1-Alkyl-2-acylglycerol. 2-Acyl-1-alkyl-sn-glycero-3-phosphate + H2O <=> 1-Alkyl-2-acylglycerol + Orthophosphate (R04162, EC 3.1.3.4). Catalysed by phospholipid phosphatase: CpipJ_CPIJ000134, CpipJ_CPIJ001577, CpipJ_CPIJ012565.
  1-Alkyl-2-acylglycerol => 1-Alkyl-2-acylglycerophosphoethanolamine. CDP-ethanolamine + 1-Alkyl-2-acylglycerol <=> CMP + 1-Alkyl-2-acylglycerophosphoethanolamine (R06364, EC 2.7.8.1). Catalysed by ethanolaminephosphotransferase: CpipJ_CPIJ000415, CpipJ_CPIJ009362; choline/ethanolamine phosphotransferase: CpipJ_CPIJ000800.
  1-Alkyl-2-acylglycerophosphoethanolamine => O-1-Alk-1-enyl-2-acyl-sn-glycero-3-phosphoethanolamine. 1-Alkyl-2-acylglycerophosphoethanolamine + 2 Ferrocytochrome b5 + Oxygen + 2 H+ <=> O-1-Alk-1-enyl-2-acyl-sn-glycero-3-phosphoethanolamine + 2 Ferricytochrome b5 + 2 H2O (R04571, EC 1.14.19.77). Catalysed by plasmanylethanolamine desaturase: CpipJ_CPIJ005919.
  1-Alkyl-2-acylglycerol => 1-Radyl-2-acyl-sn-glycero-3-phosphocholine. 1-Alkyl-2-acylglycerol + CDP-choline <=> 1-Radyl-2-acyl-sn-glycero-3-phosphocholine + CMP (R07389, EC 2.7.8.2). Catalysed by choline/ethanolamine phosphotransferase: CpipJ_CPIJ000800.
  Acylglycerone phosphate => O-Alkylglycerone phosphate. Acylglycerone phosphate + Long-chain alcohol <=> O-Alkylglycerone phosphate + Long-chain acid anion (R04311, EC 2.5.1.26). Catalysed by alkyldihydroxyacetonephosphate synthase: CpipJ_CPIJ008026, CpipJ_CPIJ008027, CpipJ_CPIJ013647, CpipJ_CPIJ016320, CpipJ_CPIJ016321, CpipJ_CPIJ016322.

## Compounds on the reference map, across all species
sn-Glycero-3-phosphocholine; Plasmenylcholine; sn-Glycero-3-phosphoethanolamine; 2-Acetyl-1-alkyl-sn-glycero-3-phosphate; 1-Alkyl-sn-glycerol; 1-Alkyl-2-acylglycerol; Acylglycerone phosphate; 1-Alkenyl-2-acylglycerol; O-Alkylglycerone phosphate; 1-Alkyl-2-acetyl-sn-glycerol; 1-Alkyl-sn-glycero-3-phosphate; 1-Organyl-2-lyso-sn-glycero-3-phosphocholine; 1-O-Alkyl-2-acetyl-3-acyl-sn-glycerol; 1-Alkyl-2-acylglycerophosphoethanolamine; 1-(1-Alkenyl)-sn-glycero-3-phosphocholine; 2-Acetyl-1-alkyl-sn-glycero-3-phosphocholine; 1-(1-Alkenyl)-sn-glycero-3-phosphoethanolamine; O-1-Alk-1-enyl-2-acyl-sn-glycero-3-phosphoethanolamine; 1-Radyl-2-acyl-sn-glycero-3-phosphocholine; 2-Acyl-1-alkyl-sn-glycero-3-phosphate; 1-(1-Alkenyl)-sn-glycerol; 1-(1-Alkenyl)-sn-glycero-3-phosphate; 2-Acyl-1-(1-alkenyl)-sn-glycero-3-phosphate; Seminolipid; Galactosyl-1-alkyl-2-acylglycerol

Name of this pathway: Ether lipid metabolism - Culex quinquefasciatus (southern house mosquito)
KEGG pathway cqu00565
Class: Metabolism > Lipid metabolism

## Related pathways
  Glycerophospholipid metabolism
